Organism: Calotropis gigantea
Source: CgiganteaCyc enzyme list, placed on PMN pathways by enzyme name (computationally predicted pathway/genome database)

Reaction steps:
1. H+ + pyruvate + D-glyceraldehyde 3-phosphate => 1-deoxy-D-xylulose 5-phosphate + CO2 (EC 2.2.1.7)
   enzyme: 1-deoxy-D-xylulose-5-phosphate synthase, encoded by CAL_G017957, CAL_G013577, CAL_G017946, CAL_G012312, CAL_G016396, CAL_G011275, CAL_G008855
2. 1-deoxy-D-xylulose 5-phosphate + NADPH + H+ => 2-C-methyl-D-erythritol 4-phosphate + NADP+ (EC 1.1.1.267)
   enzyme: 1-deoxy-D-xylulose 5-phosphate reductoisomerase, encoded by CAL_G017978, CAL_G017946, CAL_G012312, CAL_G016396
3. H+ + 2-C-methyl-D-erythritol 4-phosphate + CTP => 4-(cytidine 5'-diphospho)-2-C-methyl-D-erythritol + diphosphate (EC 2.7.7.60)
   enzyme: 2-C-methyl-D-erythritol 4-phosphate cytidylyltransferase, encoded by CAL_G010800
4. 4-(cytidine 5'-diphospho)-2-C-methyl-D-erythritol + ATP => H+ + 2-phospho-4-(cytidine 5'-diphospho)-2-C-methyl-D-erythritol + ADP (EC 2.7.1.148)
   enzyme: 4-(cytidine 5'-diphospho)-2-C-methyl-D-erythritol kinase, encoded by CAL_G015193
5. 2-phospho-4-(cytidine 5'-diphospho)-2-C-methyl-D-erythritol => 2-C-methyl-D-erythritol-2,4-cyclodiphosphate + CMP (EC 4.6.1.12)
   enzyme: 2-C-methyl-D-erythritol 2,4-cyclodiphosphate synthase, encoded by CAL_G005451
6. 2-C-methyl-D-erythritol-2,4-cyclodiphosphate + 2 reduced ferredoxin [iron-sulfur] cluster + H+ => (E)-4-hydroxy-3-methylbut-2-en-1-yl diphosphate + 2 oxidized ferredoxin [iron-sulfur] cluster + H2O (EC 1.17.7.1)
   enzyme: 4-hydroxy-3-methylbut-2-en-1-yl diphosphate synthase, encoded by CAL_G012576
7. (E)-4-hydroxy-3-methylbut-2-en-1-yl diphosphate + 2 reduced ferredoxin [iron-sulfur] cluster + 2 H+ => 3-methylbut-3-en-1-yl diphosphate + 2 oxidized ferredoxin [iron-sulfur] cluster + H2O (EC 1.17.7.4)
   enzyme: isopentenyl-diphosphate:NAD(P)+ oxidoreductase, encoded by CAL_G003360
8. 3-methylbut-3-en-1-yl diphosphate <=> prenyl diphosphate (EC 5.3.3.2)
   enzyme: isopentenyl-diphosphate Delta-isomerase, encoded by CAL_G006875, CAL_G011149, CAL_G006874
9. (E)-4-hydroxy-3-methylbut-2-en-1-yl diphosphate + 2 reduced ferredoxin [iron-sulfur] cluster + 2 H+ => prenyl diphosphate + 2 oxidized ferredoxin [iron-sulfur] cluster + H2O (EC 1.17.7.4)
   enzyme: dimethylallyl-diphosphate:NAD(P)+ oxidoreductase, encoded by CAL_G003360
   follows step 6

Genes (16): CAL_G017957, CAL_G013577, CAL_G017946, CAL_G012312, CAL_G016396, CAL_G011275, CAL_G008855, CAL_G017978, CAL_G010800, CAL_G015193, CAL_G005451, CAL_G012576, CAL_G003360, CAL_G006875, CAL_G011149, CAL_G006874

This is the pathway methylerythritol phosphate pathway II

Identifier: PWY-7560
Synonyms: nonmevalonate isopentenyl diphosphate biosynthesis; methylerythritol phosphate degradation; MEP degradation; deoxyxylulose phosphate pathway; DOXP pathway; Rohmer pathway; isopentenyl diphosphate biosynthesis -- mevalonate-independent; nonmevalonate isoprenoid pathway; MEP pathway
Pathway class: Methylerythritol Phosphate Pathways
Linked pathways: pyruvate -> Glycolysis; D-glyceraldehyde 3-phosphate -> Glycolysis; 3-methylbut-3-en-1-yl diphosphate -> geranyl diphosphate biosynthesis -> Polyprenyl Biosynthesis
Evidence in the reference record: computational

Summary (from the reference record of this pathway):
General Background The biosynthesis of isopentenyl diphosphate (IPP) can occur via two distinct routes: the mevalonate pathway I (MVA pathway) and the methylerythritol phosphate pathway I (MEP pathway, this pathway) [PMID 11078528]. In the former, IPP is synthesized from the condensation of three acetyl-CoA molecules; in the MEP pathway IPP is synthesized via the condensation of pyruvate and D-glyceraldehyde 3-phosphate. For many years, the MVA pathway was considered to be the sole source of IPP in all living organisms. However, several inconsistencies led to the discovery of the MEP pathway in bacteria and plants. In plants the MVA pathway is located in the cytosol whilst the MEP pathway is found in plastids. The MEP pathway is present in most eubacteria, unicellular green algae, the chloroplasts of phototrophic organisms and some unicellular eukaryotes related to photosynthetic phyla, such as the Plasmodium parasites [PMID 15473867]. About This Pathway Isopentenyl diphosphate (IPP) and its isomer dimethylallyl diphosphate (DMAPP) are the fundamental units in isoprenoid biosynthesis. Both are produced from D-glyceraldehyde 3-phosphate and pyruvate via this pathway. D-glyceraldehyde-3-phosphate and pyruvate are initially combined to yield 1-deoxy-D-xylulose 5-phosphate (DOXP). DOXP is then rearranged and reduced to generate the pathway's namesake compound, 2-C-methyl-D-erythritol 4-phosphate (MEP). Interestingly, two rather different enzymes, that share no sequence homology, are able to catalyze this reaction - the DXR enzymes, and the DRL (DXR-like) enzymes [PMID 20660776]. In the third reaction MEP is converted into 4-(cytidine 5'-diphospho)-2-C-methyl-D-erythritol, which is subsequently phosphorylated at the 2 position hydroxy group, yielding 2-phospho-4-(cytidine 5'-diphospho)-2-C-methyl-D-erythritol. This product is then converted into 2-C-methyl-D-erythritol-2,4-cyclodiphosphate. Subsequently, it is reduced to generate 1-hydroxy-2-methyl-2-(E)-butenyl 4-diphosphate [PMID 12198182]. This diphosphate compound is converted by a single enzyme into a 5-6:1 ratio of IPP and DMAPP in the final step. In Escherichia coli this ratio is subsequently adjusted to 3:7 by isopentenyl diphosphate isomerase. IPP and DMAPP serve as the basic building blocks of polyisoprenoid biosynthesis. The difference between this pathway variant and the bacterial variant described in methylerythritol phosphate pathway I is the conversion of 1-hydroxy-2-methyl-2-(E)-butenyl 4-diphosphate to 2-C-methyl-D-erythritol-2,4-cyclodiphosphate. In this variant, that enzyme utilizes ferredoxin as the electron donor (EC 1.17.7.1, (E)-4-hydroxy-3-methylbut-2-enyl-diphosphate synthase (ferredoxin)), while in the other variant the enzyme utilizes flavodoxin (EC-1.17.7.b). This pathway, which is not present in humans, is involved in production of phosphate-containing antigens recognized by γ-δ T lymphocytes [PMID 11675382].
